Translation factors in Deefgea piscis D17

Genome GCF_013284055.1 (Betaproteobacteria); 12 of 21 orthologous groups present.

- SUI1, Translation initiation factor 1 (eIF-1/SUI1) (COG0023): HQN60_RS06485 (WP_173532876.1, 115 aa)
- TufA, Translation elongation factor EF-Tu, a GTPase (COG0050): HQN60_RS03990 (WP_173532451.1, 396 aa), HQN60_RS04055 (WP_173532462.1, 396 aa)
- Pth, Peptidyl-tRNA hydrolase (COG0193; EC 3.1.1.29): HQN60_RS06685 (WP_173532910.1, 204 aa)
- PrfA, Protein chain release factor RF1 (COG0216): HQN60_RS04225 (WP_173532487.1, 358 aa)
- Efp, Translation elongation factor P (EF-P)/translation initiation factor 5A (eIF-5A) (COG0231): HQN60_RS10315 (WP_173534680.1, 188 aa)
- Tsf, Translation elongation factor EF-Ts (COG0264): HQN60_RS14605 (WP_173534730.1, 294 aa)
- InfC, Translation initiation factor IF-3 (COG0290): HQN60_RS11495 (WP_203564288.1, 174 aa)
- InfA, Translation initiation factor IF-1 (COG0361): HQN60_RS09055 (WP_027469097.1, 87 aa)
- FusA, Translation elongation factor EF-G, a GTPase (COG0480): HQN60_RS03995 (WP_173532452.1, 698 aa)
- InfB, Translation initiation factor IF-2, a GTPase (COG0532): HQN60_RS12135 (WP_173533892.1, 916 aa)
- PrfB, Protein chain release factor PrfB (COG1186): HQN60_RS10850 (WP_173533659.1, 133 aa), HQN60_RS13735 (WP_173534190.1, 367 aa)
- PrfC, Peptide chain release factor RF-3 (COG4108): HQN60_RS10990 (WP_173533686.1, 529 aa)
Not found in this genome: SUI2 (COG1093), GCD2 (COG1184), eRF1 (COG1503), GCD7 (COG1601), TIF6 (COG1976), EFB1 (COG2092), SelB (COG3276), TEF1 (COG5256), GCD11 (COG5257)
